Ubiquinone and other terpenoid-quinone biosynthesis in Citrobacter koseri ATCC BAA 895
Subsystem of AGORA2 Citrobacter koseri ATCC BAA 895, a genome-scale metabolic model of Citrobacter koseri ATCC BAA 895, version 2.01. It holds 24 reactions and 18 genes.

- 2-Octaprenyl-3-methyl-6-methoxy-1,4-benzoquinone + NADPH + O2 -> H2O + NADP+ + 2-Octaprenyl-3-methyl-5-hydroxy-6-methoxy-1,4-benzoquinone in the cytosol. oxidoreductase (EC 1.14.13.-), encoded by 290338.8.2075_16.peg. MetaNetX MNXR60025.
- S-Adenosyl-L-methionine + 2-Octaprenyl-3-methyl-5-hydroxy-6-methoxy-1,4-benzoquinone <-> S-Adenosyl-L-homocysteine + Ubiquinone-8 in the cytosol. 3-demethylubiquinone-9 3-o-methyltransferase (EC 2.1.1.64), encoded by 290338.8.468_11.peg or 290338.8.468_11.peg. MetaNetX MNXR85363.
- 2-Demethylmenaquinone 8 + S-Adenosyl-L-methionine <-> S-Adenosyl-L-homocysteine + H+ + Menaquinone 8 in the cytosol. S-adenosylmethione:2-demthylmenaquinone methyltransferase (menaquinone 8), encoded by 290338.8.148.peg or 290338.8.1520.peg. MetaNetX MNXR68360.
- S-Adenosyl-L-methionine + Demethylphylloquinone <-> S-Adenosyl-L-homocysteine + H+ + phylloquinone in the cytosol. 2-heptaprenyl-1,4-naphthoquinone methyltransferase (EC 2.1.1.163) (EC 2.1.1.-), encoded by 6666666.58943.peg.148 or 6666666.58943.peg.148. MetaNetX MNXR74897.
- chorismate -> 4-hydroxybenzoate + Pyruvate in the cytosol. Chorismate pyruvate lyase (EC 4.1.3.40), encoded by 290338.8.3250_1.peg. MetaNetX MNXR1161.
- 4-hydroxybenzoate + all-trans-Octaprenyl diphosphate -> 3-Octaprenyl-4-hydroxybenzoate + Diphosphate in the cytosol. Hydroxybenzoate octaprenyltransferase (EC 2.5.1.39), encoded by 290338.8.3249_4.peg. MetaNetX MNXR55621.
- 3-Octaprenyl-4-hydroxybenzoate + H+ -> 2-Octaprenylphenol + CO2 in the cytosol. Octaprenyl-hydroxybenzoate decarboxylase (EC 4.1.1.-), encoded by 290338.8.156_6.peg. MetaNetX MNXR3978.
- 2-Octaprenylphenol + 2 ATP + 3 H2O + NAD+ -> 2-Octaprenyl-6-hydroxyphenol + 2 ADP + 3 H+ + NADH + 2 phosphate in the cytosol. 2-Octaprenylphenol hydroxylase (anaerobic), no gene assigned. MetaNetX MNXR3981.
- 2-Octaprenyl-6-hydroxyphenol + S-Adenosyl-L-methionine -> 2-Octaprenyl-6-methoxyphenol + S-Adenosyl-L-homocysteine + H+ in the cytosol. 2-octaprenyl-6-hydroxyphenol methylase (EC 2.1.1.222, 2.1.1.64), encoded by 290338.8.468_11.peg or 290338.8.468_11.peg. MetaNetX MNXR3953.
- 2-Octaprenyl-6-methoxyphenol + O2 -> 2-Octaprenyl-6-methoxy-1,4-benzoquinone + H2O in the cytosol. 2-octaprenyl-6-methoxyphenol hydroxylase (EC 1.14.13.-), encoded by 290338.8.3566.peg. MetaNetX MNXR80794.
- 2-Octaprenyl-6-methoxyphenol + 2 ATP + 3 H2O + NAD+ -> 2-Octaprenyl-6-methoxy-1,4-benzoquinol + 2 ADP + 3 H+ + NADH + 2 phosphate in the cytosol. 2-octaprenyl-6-methoxyphenol hydroxylase (anaerobic) (EC 1.14.13.-), no gene assigned.
- 2-Octaprenyl-6-methoxy-1,4-benzoquinol + S-Adenosyl-L-methionine -> 2-Octaprenyl-3-methyl-6-methoxy- 1,4-benzoquinol + S-Adenosyl-L-homocysteine + H+ in the cytosol. 2-Octaprenyl-6-methoxy-benzoquinol methylase (EC 2.1.1.201), no gene assigned. MetaNetX MNXR69584.
- 2-Octaprenyl-3-methyl-6-methoxy- 1,4-benzoquinol + 2 ATP + 3 H2O + NAD+ -> 2-Octaprenyl-3-methyl-5-hydroxy-6-methoxy-1,4-benzoquinol + 2 ADP + 3 H+ + NADH + 2 phosphate in the cytosol. 2-Octaprenyl-3-methyl-6-methoxy-1,4-benzoquinol hydroxylase (anaerobic) (EC 1.14.13.-), no gene assigned. MetaNetX MNXR69587.
- 2-Octaprenyl-3-methyl-5-hydroxy-6-methoxy-1,4-benzoquinol + S-Adenosyl-L-methionine -> S-Adenosyl-L-homocysteine + H+ + Ubiquinol-8 in the cytosol. 3-Dimethylubiquinonol 3-methyltransferase (EC 2.1.1.64), no gene assigned. MetaNetX MNXR1632.
- chorismate <-> Isochorismate in the cytosol. isochorismate synthase (EC 5.4.99.6), encoded by 290338.8.450.peg. MetaNetX MNXR3070.
- 2-Oxoglutarate + H+ + Isochorismate -> 2-Succinyl-5-enolpyruvyl-6-hydroxy-3-cyclohexene-1-carboxylate + CO2 in the cytosol. 2-succinyl-5-enolpyruvyl-6-hydroxy-3-cyclohexene-1-carboxylic-acid synthase (EC 2.2.1.9), encoded by 290338.8.451.peg. MetaNetX MNXR57284.
- 2-Succinyl-5-enolpyruvyl-6-hydroxy-3-cyclohexene-1-carboxylate -> 2-Succinyl-6-hydroxy-2,4-cyclohexadiene-1-carboxylate + Pyruvate in the cytosol. 2-succinyl-6-hydroxy-2,4-cyclohexadiene-1-carboxylate synthase (EC 4.2.99.20), encoded by 290338.8.452.peg. MetaNetX MNXR57288.
- 2-Succinyl-6-hydroxy-2,4-cyclohexadiene-1-carboxylate -> H2O + o-Succinylbenzoate in the cytosol. O-succinylbenzoate-CoA synthase (EC 4.2.1.-), encoded by 290338.8.454.peg. MetaNetX MNXR4945.
- ATP + CoA + o-Succinylbenzoate -> AMP + Diphosphate + O-Succinylbenzoyl-CoA in the cytosol. o-succinylbenzoate-CoA ligase (EC 6.2.1.26), encoded by 290338.8.455.peg. MetaNetX MNXR4944.
- O-Succinylbenzoyl-CoA -> CoA + 1,4-Dihydroxy-2-naphthoate in the cytosol. naphthoate synthase (EC 4.1.3.36), encoded by 290338.8.453.peg. MetaNetX MNXR3857.
- 1,4-Dihydroxy-2-naphthoate + Phytyl diphosphate <-> CO2 + Demethylphylloquinone + H+ + Diphosphate in the cytosol. 1,4-dihydroxy-2-naphthoate octaprenyltransferase (EC 2.5.1.74), encoded by 6666666.58943.peg.2641. MetaNetX MNXR74896.
- 1,4-Dihydroxy-2-naphthoate + all-trans-Octaprenyl diphosphate -> 2-Demethylmenaquinone 8 + CO2 + H+ + Diphosphate in the cytosol. 1,4-dihydroxy-2-naphthoate octaprenyltransferase, encoded by 290338.8.2566.peg.
- 1,4-Dihydroxy-2-naphthoate + H+ + all-trans-Octaprenyl diphosphate -> 2-Demethylmenaquinol 8 + CO2 + Diphosphate in the cytosol. 1,4-dihydroxy-2-naphthoate octaprenyltransferase (EC 2.5.1.74), encoded by 6666666.58943.peg.2641. MetaNetX MNXR55224.
- 1,4-Dihydroxy-2-naphthoyl-CoA + H2O -> CoA + 1,4-Dihydroxy-2-naphthoate + H+ in the cytosol. 1,4-dihydroxy-2-naphthoyl-CoA hydrolase, encoded by 290338.8.1446.peg.

Genes: 290338.8.2075_16.peg, 290338.8.3566.peg, 290338.8.148.peg, 290338.8.1520.peg, 290338.8.3250_1.peg, 6666666.58943.peg.2641, 290338.8.2566.peg, 290338.8.468_11.peg, 290338.8.3249_4.peg, 290338.8.450.peg, 290338.8.1446.peg, 290338.8.453.peg, 290338.8.156_6.peg, 6666666.58943.peg.148, 290338.8.451.peg, 290338.8.452.peg, 290338.8.455.peg, 290338.8.454.peg